EMBL GEMs Fictibacillus macauensis ZFHKF 1: NAD Metabolism
Organism: Fictibacillus macauensis ZFHKF 1
4 reactions and 4 genes.
The model file names no subsystems; reactions are grouped by the subsystem or pathway that their identifiers have in BiGG, VMH, KEGG or MetaCyc, so a group may be only a fragment of its pathway.

reaction | equation | compartment | EC | gene rule | PMID
Nicotinamide ribonucleotide phosphohydrolase | H2O + NMN → Phosphate + N Ribosylnicotinamide C11H15N2O5 | cytosol | 3.1.3.5 | WP_007200679.1 or WP_007200915.1 | -
Purine nucleoside phosphorylase | Phosphate + N Ribosylnicotinamide C11H15N2O5 ⇌ H+ + Nicotinamide + Alpha-D-Ribose 1-phosphate | cytosol | 2.4.2.1 | WP_007200263.1 or WP_007200264.1 | -
Nucleotide phosphatase | H+ + Nicotinate + Alpha-D-Ribose 1-phosphate → Phosphate + Nicotinate D-ribonucleoside | cytosol | 2.4.2.1 | WP_007200263.1 | -
Nicotinate D-ribonucleotide synthase (ATP) | ATP + Nicotinate D-ribonucleoside → ADP + H+ + Nicotinate D-ribonucleotide | cytosol | 2.7.1.173 | WP_007200679.1 or WP_007200915.1 | -

Genes: WP_007200679.1, WP_007200915.1, WP_007200263.1, WP_007200264.1